Organism: Nitratireductor arenosus. Proteins placed by automatic annotation (unreviewed entries).

Sub-pathway: isopentenyl diphosphate from 1-deoxy-D-xylulose 5-phosphate
Step 3 of 6: 4-(cytidine 5'-diphospho)-2-C-methyl-D-erythritol kinase (EC 2.7.1.148). Genes: ispE (GN330_15985, A0A844QHT2)
  4-CDP-2-C-methyl-D-erythritol + ATP = 4-CDP-2-C-methyl-D-erythritol 2-phosphate + ADP + H(+) [RHEA:18437]
Step 4 of 6: 2-C-methyl-D-erythritol 2,4-cyclodiphosphate synthase (EC 4.6.1.12); 2-C-methyl-D-erythritol 4-phosphate cytidylyltransferase (EC 2.7.7.60). Genes: ispDF (GN330_10765, A0A844QEL5)
  4-CDP-2-C-methyl-D-erythritol 2-phosphate = 2-C-methyl-D-erythritol 2,4-cyclic diphosphate + CMP [RHEA:23864]
  2-C-methyl-D-erythritol 4-phosphate + CTP + H(+) = 4-CDP-2-C-methyl-D-erythritol + diphosphate [RHEA:13429]
Step 5 of 6: (E)-4-hydroxy-3-methylbut-2-enyl-diphosphate synthase (flavodoxin) (EC 1.17.7.3). Genes: ispG (GN330_04110, A0A844QF59)
  (2E)-4-hydroxy-3-methylbut-2-enyl diphosphate + oxidized [flavodoxin] + H2O + 2 H(+) = 2-C-methyl-D-erythritol 2,4-cyclic diphosphate + reduced [flavodoxin] [RHEA:43604]
Step 6 of 6: 4-hydroxy-3-methylbut-2-enyl diphosphate reductase (EC 1.17.7.4). Genes: ispH (GN330_16265, A0A844QH77)
  isopentenyl diphosphate + 2 oxidized [2Fe-2S]-[ferredoxin] + H2O = (2E)-4-hydroxy-3-methylbut-2-enyl diphosphate + 2 reduced [2Fe-2S]-[ferredoxin] + 2 H(+) [RHEA:24488]
  dimethylallyl diphosphate + 2 oxidized [2Fe-2S]-[ferredoxin] + H2O = (2E)-4-hydroxy-3-methylbut-2-enyl diphosphate + 2 reduced [2Fe-2S]-[ferredoxin] + 2 H(+) [RHEA:24825]

Pathway: isopentenyl diphosphate biosynthesis via DXP pathway (isoprenoid biosynthesis) in Nitratireductor arenosus.
